Organism: Neorickettsia findlayensis. Proteins placed by automatic annotation (unreviewed entries).

Sub-pathway: pyridoxine 5'-phosphate from D-erythrose 4-phosphate
Step 5 of 5: pyridoxine 5'-phosphate synthase (EC 2.6.99.2). Genes: pdxJ (GP480_01305, A0A6P1GA81)
  3-amino-2-oxopropyl phosphate + 1-deoxy-D-xylulose 5-phosphate = pyridoxine 5'-phosphate + phosphate + 2 H2O + H(+) [RHEA:15265]

Pathway: pyridoxine 5'-phosphate biosynthesis (cofactor biosynthesis) in Neorickettsia findlayensis.
